FAD biosynthesis in Pipra filicauda

Class: Cofactor biosynthesis. Proteins placed by automatic annotation (unreviewed entries).

Sub-pathway: FAD from FMN
Step 1 of 1: FAD synthase (EC 2.7.7.2). Genes: FLAD1 (A0A6J2H254)
  FMN + ATP + H(+) = FAD + diphosphate [RHEA:17237]
